RNA biosynthesis > RNA polymerase II-dependent transcription > transcription initiation > TATA box-binding protein (TBP) regulation > TBP-associated factor (MOT1)
Oryza sativa ssp. indica, MapMan bin assignment (PLAZA 5.0)

Identifier: 15.3.3.6.2
Parent bin: RNA biosynthesis > RNA polymerase II-dependent transcription > transcription initiation > TATA box-binding protein (TBP) regulation

Genes assigned to this bin (1):
- OsR498G0203016300.01
